Organism: Odoribacter splanchnicus DSM 20712, genome GCF_000190535.1 (Bacteroidota); 7 of 11 orthologous groups of one pathway present.

- Cdd, Cytidine deaminase (COG0295; EC 3.5.4.5): ODOSP_RS08800 (WP_013611986.1, 155 aa)
- SsnA, Cytosine deaminase (COG0402; EC 3.5.4.1): ODOSP_RS12890 (WP_013612739.1, 433 aa)
- Upp, Uracil phosphoribosyltransferase (COG0035; EC 2.4.2.9): ODOSP_RS02290 (WP_013610797.1, 218 aa)
- Udk, Uridine kinase (COG0572; EC 2.7.1.48): ODOSP_RS02160 (WP_013610774.1, 212 aa), ODOSP_RS06910 (WP_013611637.1, 554 aa)
- NrdA, Ribonucleotide reductase alpha subunit (COG0209; EC 1.17.4.1): ODOSP_RS12035 (WP_013612574.1, 846 aa)
- Tdk, Thymidine kinase (COG1435; EC 2.7.1.21): ODOSP_RS01460 (WP_013610642.1, 191 aa)
- Udp, Uridine phosphorylase (COG2820; EC 2.4.2.3): ODOSP_RS10085 (WP_013612213.1, 291 aa)
Not found in this genome: PyrR (COG2065), DeoA (COG0213), NrdB (COG0208), URH1 (COG1957)

Pathway or system: Pyrimidine salvage.
